L-methionine biosynthesis via de novo pathway in Candidatus Enterococcus wittei

Class: Amino-acid biosynthesis. Proteins placed by automatic annotation (unreviewed entries).

Sub-pathway: L-homoserine from L-aspartate
Step 1 of 3: aspartate kinase (EC 2.7.2.4). Genes: A5844_001432 (A0A242K0V9)
  L-aspartate + ATP = 4-phospho-L-aspartate + ADP [RHEA:23776]
Step 2 of 3: aspartate-semialdehyde dehydrogenase (EC 1.2.1.11). Genes: asd (A5844_001431, A0A242K2M7)
  L-aspartate 4-semialdehyde + phosphate + NADP(+) = 4-phospho-L-aspartate + NADPH + H(+) [RHEA:24284]
